CTP biosynthesis via de novo pathway in Orientia chuto str. Dubai

Class: Pyrimidine metabolism. Proteins placed by automatic annotation (unreviewed entries).

Sub-pathway: UDP from UMP (UMPK route)
Step 1 of 1: UMP kinase (EC 2.7.4.22). Genes: pyrH (OCHUTO_0616, A0A0F3MJS9)
  UMP + ATP = UDP + ADP [RHEA:24400]
